Organism: Bordetella petrii DSM 12804. Proteins placed by automatic annotation (unreviewed entries).

Sub-pathway: glutathione from L-cysteine and L-glutamate
Step 2 of 2: glutathione synthase (EC 6.3.2.3). Genes: gshB (Bpet2832, A9IRG9)
  gamma-L-glutamyl-L-cysteine + glycine + ATP = glutathione + ADP + phosphate + H(+) [RHEA:13557]

Pathway: glutathione biosynthesis (sulfur metabolism) in Bordetella petrii DSM 12804.
